Organism: Homo sapiens

Components:
1. KIF20A (Kinesin-like protein KIF20A, UniProt O95235)
2. MAD1L1 (Mitotic spindle assembly checkpoint protein MAD1, UniProt Q9Y6D9)

hu.MAP: huMAP3_00721.1
Evidence: machine learning method evidence used in automatic assertion (ECO:0008004)

Complex: Predicted complex KIF20A-MAD1L1
Complex Portal accession: CPX-13665